# Glycolysis / Gluconeogenesis - Planococcus sp. Y42
KEGG pathway pmar00010
Organism: Planococcus sp. Y42 (Prokaryotes > Bacteria > Bacilli > Planococcus)
The steps and any description are KEGG's general ones. This genome's genes are matched to them by orthology.
Class: Metabolism > Carbohydrate metabolism

[Glycolysis (Embden-Meyerhof pathway), glucose => pyruvate (module M00001, complete in this genome)]
1) alpha-D-Glucose => alpha-D-Glucose 6-phosphate. ATP + alpha-D-Glucose <=> ADP + alpha-D-Glucose 6-phosphate (R01786, EC 2.7.1.2). Catalysed by glucokinase: B0X71_18065, B0X71_13555.
2) alpha-D-Glucose 6-phosphate <=> D-Fructose 6-phosphate (R13199, EC 5.3.1.9). Catalysed by glucose-6-phosphate isomerase: B0X71_18060.
3) D-Fructose 6-phosphate => D-Fructose 1,6-bisphosphate. ATP + D-Fructose 6-phosphate <=> ADP + D-Fructose 1,6-bisphosphate (R00756, EC 2.7.1.11). Catalysed by 6-phosphofructokinase 1: B0X71_06745.
4) D-Fructose 1,6-bisphosphate <=> Glycerone phosphate + D-Glyceraldehyde 3-phosphate (R01068, EC 4.1.2.13). Catalysed by fructose-bisphosphate aldolase, class I: B0X71_18440; fructose-bisphosphate aldolase, class II: B0X71_15105.
5) Glycerone phosphate <=> D-Glyceraldehyde 3-phosphate. D-Glyceraldehyde 3-phosphate <=> Glycerone phosphate (R01015, EC 5.3.1.1). Catalysed by triosephosphate isomerase (TIM): B0X71_05850.
6) D-Glyceraldehyde 3-phosphate <=> 3-Phospho-D-glyceroyl phosphate. D-Glyceraldehyde 3-phosphate + Orthophosphate + NAD+ <=> 3-Phospho-D-glyceroyl phosphate + NADH + H+ (R01061, EC 1.2.1.12, 1.2.1.59). Catalysed by glyceraldehyde 3-phosphate dehydrogenase (phosphorylating): B0X71_05840; glyceraldehyde-3-phosphate dehydrogenase (NAD(P)+) (phosphorylating): B0X71_06805. Alternatively: D-Glyceraldehyde 3-phosphate + Orthophosphate + NADP+ <=> 3-Phospho-D-glyceroyl phosphate + NADPH + H+ (R01063, EC 1.2.1.59). Catalysed by glyceraldehyde-3-phosphate dehydrogenase (NAD(P)+) (phosphorylating): B0X71_06805.
7) 3-Phospho-D-glyceroyl phosphate <=> 3-Phospho-D-glycerate. ATP + 3-Phospho-D-glycerate <=> ADP + 3-Phospho-D-glyceroyl phosphate (R01512, EC 2.7.2.3). Catalysed by phosphoglycerate kinase: B0X71_05845.
8) 3-Phospho-D-glycerate <=> 2-Phospho-D-glycerate. 2-Phospho-D-glycerate <=> 3-Phospho-D-glycerate (R01518, EC 5.4.2.11, 5.4.2.12). Catalysed by 2,3-bisphosphoglycerate-dependent phosphoglycerate mutase: B0X71_16640, B0X71_15940; 2,3-bisphosphoglycerate-independent phosphoglycerate mutase: B0X71_05855.
9) 2-Phospho-D-glycerate <=> Phosphoenolpyruvate. 2-Phospho-D-glycerate <=> Phosphoenolpyruvate + H2O (R00658, EC 4.2.1.11). Catalysed by enolase 1/2/3: B0X71_05860.
10) Phosphoenolpyruvate => Pyruvate. ATP + Pyruvate <=> ADP + Phosphoenolpyruvate (R00200, EC 2.7.1.40). Catalysed by pyruvate kinase: B0X71_06750.

[Gluconeogenesis, oxaloacetate => fructose-6P (module M00003, complete in this genome)]
1) Oxaloacetate => Phosphoenolpyruvate. ATP + Oxaloacetate <=> ADP + Phosphoenolpyruvate + CO2 (R00341, EC 4.1.1.49). Catalysed by phosphoenolpyruvate carboxykinase (ATP): B0X71_06415.
2) Phosphoenolpyruvate <=> 2-Phospho-D-glycerate. Reaction R00658 (B0X71_05860), as in step 9 of module M00001.
3) 2-Phospho-D-glycerate <=> 3-Phospho-D-glycerate. Reaction R01518 (B0X71_16640, B0X71_15940, B0X71_05855), as in step 8 of module M00001.
4) 3-Phospho-D-glycerate <=> 3-Phospho-D-glyceroyl phosphate. Reaction R01512 (B0X71_05845), as in step 7 of module M00001.
5) 3-Phospho-D-glyceroyl phosphate <=> D-Glyceraldehyde 3-phosphate. Reaction R01061 (B0X71_05840, B0X71_06805), as in step 6 of module M00001. Alternatively: Reaction R01063 (B0X71_06805), as in step 6 of module M00001.
6) D-Glyceraldehyde 3-phosphate <=> Glycerone phosphate. Reaction R01015 (B0X71_05850), as in step 5 of module M00001.
7) Glycerone phosphate + D-Glyceraldehyde 3-phosphate <=> D-Fructose 1,6-bisphosphate. Reaction R01068 (B0X71_18440, B0X71_15105), as in step 4 of module M00001.
8) D-Fructose 1,6-bisphosphate => D-Fructose 6-phosphate. D-Fructose 1,6-bisphosphate + H2O <=> D-Fructose 6-phosphate + Orthophosphate (R00762, EC 3.1.3.11). Catalysed by fructose-1,6-bisphosphatase II: B0X71_15090; fructose-1,6-bisphosphatase III: B0X71_17620.

[Pyruvate oxidation, pyruvate => acetyl-CoA (module M00307, complete in this genome)]
1) Pyruvate + Thiamin diphosphate => 2-(alpha-Hydroxyethyl)thiamine diphosphate. Pyruvate + Thiamin diphosphate <=> 2-(alpha-Hydroxyethyl)thiamine diphosphate + CO2 (R00014, EC 1.2.4.1). Catalysed by pyruvate dehydrogenase E1 component subunit alpha: B0X71_12625; pyruvate dehydrogenase E1 component subunit beta: B0X71_12620.
2) 2-(alpha-Hydroxyethyl)thiamine diphosphate + Enzyme N6-(lipoyl)lysine <=> [Dihydrolipoyllysine-residue acetyltransferase] S-acetyldihydrolipoyllysine + Thiamin diphosphate (R03270, EC 1.2.4.1). Catalysed by pyruvate dehydrogenase E1 component subunit alpha: B0X71_12625; pyruvate dehydrogenase E1 component subunit beta: B0X71_12620.
3) [Dihydrolipoyllysine-residue acetyltransferase] S-acetyldihydrolipoyllysine <=> Acetyl-CoA + Enzyme N6-(dihydrolipoyl)lysine. Acetyl-CoA + Enzyme N6-(dihydrolipoyl)lysine <=> CoA + [Dihydrolipoyllysine-residue acetyltransferase] S-acetyldihydrolipoyllysine (R02569, EC 2.3.1.12). Catalysed by pyruvate dehydrogenase E2 component (dihydrolipoyllysine-residue acetyltransferase): B0X71_17440, B0X71_12615.
- Alternative to steps 1-3: Pyruvate => Acetyl-CoA. Pyruvate + CoA + NAD+ <=> Acetyl-CoA + CO2 + NADH + H+ (R00209, EC 1.2.1.104). Catalysed by pyruvate dehydrogenase E1 component subunit alpha: B0X71_12625; pyruvate dehydrogenase E1 component subunit beta: B0X71_12620; dihydrolipoyl dehydrogenase: B0X71_07985, B0X71_12610; pyruvate dehydrogenase E2 component (dihydrolipoyllysine-residue acetyltransferase): B0X71_17440, B0X71_12615.
4) Enzyme N6-(dihydrolipoyl)lysine <=> Enzyme N6-(lipoyl)lysine. Enzyme N6-(dihydrolipoyl)lysine + NAD+ <=> Enzyme N6-(lipoyl)lysine + NADH + H+ (R07618, EC 1.8.1.4). Catalysed by dihydrolipoyl dehydrogenase: B0X71_07985, B0X71_12610.

[Further reactions]
- alpha-D-Glucose <=> beta-D-Glucose (R01602, EC 5.1.3.3). Catalysed by aldose 1-epimerase: B0X71_18035.
- beta-D-Glucose => beta-D-Glucose 6-phosphate. ATP + beta-D-Glucose <=> ADP + beta-D-Glucose 6-phosphate (R01600, EC 2.7.1.2). Catalysed by glucokinase: B0X71_18065, B0X71_13555.
- alpha-D-Glucose 6-phosphate <=> beta-D-Glucose 6-phosphate (R02739, EC 5.3.1.9). Catalysed by glucose-6-phosphate isomerase: B0X71_18060.
- alpha-D-Glucose 6-phosphate <=> beta-D-Fructose 6-phosphate (R02740, EC 5.3.1.9). Catalysed by glucose-6-phosphate isomerase: B0X71_18060.
- D-Glyceraldehyde 3-phosphate => 3-Phospho-D-glycerate. D-Glyceraldehyde 3-phosphate + NADP+ + H2O <=> 3-Phospho-D-glycerate + NADPH + H+ (R01058, EC 1.2.1.9). Catalysed by glyceraldehyde-3-phosphate dehydrogenase (NADP+): B0X71_17120.
- Acetate => Acetyl-CoA. ATP + Acetate + CoA <=> AMP + Diphosphate + Acetyl-CoA (R00235, EC 6.2.1.1). Catalysed by acetyl-CoA synthetase: B0X71_13975, B0X71_06615, B0X71_06665, B0X71_08830.
- Acetaldehyde <=> Acetate. Acetaldehyde + NAD+ + H2O <=> Acetate + NADH + H+ (R00710, EC 1.2.1.3). Catalysed by aldehyde dehydrogenase (NAD+): B0X71_06430.
- Acetaldehyde <=> Acetate. Acetaldehyde + NADP+ + H2O <=> Acetate + NADPH + H+ (R00711, EC 1.2.1.-). Catalysed by aldehyde dehydrogenase: B0X71_16115.
- Ethanol <=> Acetaldehyde. Ethanol + NAD+ <=> Acetaldehyde + NADH + H+ (R00754, EC 1.1.1.1). Catalysed by S-(hydroxymethyl)glutathione dehydrogenase / alcohol dehydrogenase: B0X71_15550.
- D-Glucose 1-phosphate <=> alpha-D-Glucose 6-phosphate (R00959, EC 5.4.2.2). Catalysed by phosphoglucomutase: B0X71_13740.

[Modules complete in this genome]
- Glycolysis, core module involving three-carbon compounds (M00002)
- Gluconeogenesis, oxaloacetate => fructose-6P (M00003)
- Glycolysis (Embden-Meyerhof pathway), glucose => pyruvate (M00001)
- Pyruvate oxidation, pyruvate => acetyl-CoA (M00307)
